Protein translocation > mitochondrion > inner mitochondrion membrane TIM translocation system > component Pam16
Lupinus albus, MapMan bin assignment (PLAZA 5.0)

Identifier: 23.2.3.1
Parent bin: Protein translocation > mitochondrion > inner mitochondrion membrane TIM translocation system

Genes assigned to this bin (3):
- Lalb_Chr21g0305561
- Lalb_Chr19g0130171
- Lalb_Chr03g0035411
